Fatty acid biosynthesis in Ailuropoda melanoleuca
Subsystem of 9646 (GEMsforTrophicLevels), a genome-scale metabolic model of Ailuropoda melanoleuca. It holds 75 reactions and 24 genes.

1. HMR_0709, EC 3.1.2.2, 3.1.2.22
   H2O + palmitoyl-CoA -> CoA + H+ + palmitate  (peroxisome)
   Genes: LOC100476252 or PPT2 or EGFL8 or PPT1 or ACOT7 or LOC100478713 or ACOT6 or ACOT4
   Evidence: PMID 10092594, 6151837

2. HMR_2172, EC 3.1.2.14, 3.1.2.21
   dodecanoyl-[ACP] + H2O -> [ACP] + H+ + lauric acid  (cytosol)
   Genes: FASN

3. HMR_2150, EC 2.3.1.85
   [ACP] + acetyl-CoA -> acetyl-[ACP] + CoA  (cytosol)
   Genes: FASN
   Evidence: PMID 11750882, 4452359, 6137188, 7567999, 7834997, 8962082

4. HMR_2151, EC 2.3.1.85, 2.3.1.39
   [ACP] + malonyl-CoA -> CoA + malonyl-[ACP]  (cytosol)
   Genes: FASN or MCAT
   Evidence: PMID 11750882, 12882974, 4452359, 6137188, 7567999, 7834997, 8962082

5. 3-Oxoacyl-Acp Synthase, Mitochondrial Polyunsaturated Fatty Acid Biosynthesis, EC 2.3.1.85
   H+ + hexadecanoyl-[ACP] + malonyl-[ACP] -> [ACP] + CO2 + 3-Oxostearoyl-ACP  (cytosol)
   Genes: OXSM
   Evidence: PMID 11750882, 4452359, 6137188, 7567999, 7834997, 8962082

6. Fatty Acid Synthase Polyunsaturated Fatty Acid Biosynthesis, EC 2.3.1.85
   H+ + NADPH + 3-Oxostearoyl-ACP -> NADP+ + 3-Hydroxystearoyl-ACP  (cytosol)
   Genes: FASN
   Evidence: PMID 11750882, 4452359, 6137188, 7567999, 7834997, 8962082

7. Fatty Acid Synthase Polyunsaturated Fatty Acid Biosynthesis, EC 2.3.1.85
   3-Hydroxystearoyl-ACP -> H2O + (2E)-Octadecenoyl-ACP  (cytosol)
   Genes: FASN
   Evidence: PMID 7567999

8. Fatty Acid Synthase Polyunsaturated Fatty Acid Biosynthesis, EC 2.3.1.85
   H+ + NADPH + (2E)-Octadecenoyl-ACP -> NADP+ + Stearoyl-ACP  (cytosol)
   Genes: FASN
   Evidence: PMID 7567999

9. HMR_2177, EC 3.1.2.14, 2.3.1.85
   H2O + tetradecanoyl-[ACP] -> [ACP] + H+ + myristic acid  (cytosol)
   Genes: FASN

10. HMR_2182, EC 3.1.2.14, 2.3.1.85
   H2O + hexadecanoyl-[ACP] -> [ACP] + H+ + palmitate  (cytosol)
   Genes: FASN
   Evidence: PMID 7567999

11. Fas180, EC 2.7.1.91
   3 H+ + malonyl-CoA + 2 NADPH + palmitate -> CO2 + CoA + H2O + 2 NADP+ + stearate  (cytosol)
   Evidence: PMID 22041191

12. HMR_2248, EC 3.1.2.14, 2.3.1.85
   H2O + tridecanoyl-[ACP] -> [ACP] + H+ + tridecylic acid  (cytosol)
   Genes: FASN

13. HMR_2253, EC 3.1.2.14, 2.3.1.85
   H2O + pentadecanoyl-[ACP] -> [ACP] + H+ + pentadecylic acid  (cytosol)
   Genes: FASN

14. HMR_2258, EC 3.1.2.14, 2.3.1.85
   H2O + heptadecanoyl-[ACP] -> [ACP] + H+ + margaric acid  (cytosol)
   Genes: FASN

15. Fatty Acyl Coenzyme A Desaturase (N-C18:2CoA -> N-C18:3CoA), EC 1.14.19.1
   H+ + linolenoyl-CoA + NADH + O2 -> (6Z,9Z,12Z,15Z)-octadecatetraenoyl-CoA + 2 H2O + NAD+  (cytosol)
   Genes: FADS2

16. Fatty-Acyl Coenzyme A Elongation (N-C20:4CoA), EC 2.3.1.86
   (6Z,9Z,12Z,15Z)-octadecatetraenoyl-CoA + 5 H+ + malonyl-CoA + 4 NADPH + O2 -> (8Z,11Z,14Z,17Z)-eicosatetraenoyl-CoA + CO2 + CoA + 3 H2O + 4 NADP+  (cytosol)
   Genes: ELOVL2 or ELOVL5 or ELOVL4 or ELOVL6
   Evidence: PMID 11138005, 15189125

17. Fatty Acyl Coenzyme A Desaturase (N-C20:4CoA -> N-C20:5CoA), EC 1.14.19.1
   (8Z,11Z,14Z,17Z)-eicosatetraenoyl-CoA + H+ + NADH + O2 -> (5Z,8Z,11Z,14Z,17Z)-eicosapentaenoyl-CoA + 2 H2O + NAD+  (cytosol)
   Genes: FADS1

18. Fatty-Acyl Coenzyme A Elongation (N-C20:5CoA), EC 2.3.1.86
   (5Z,8Z,11Z,14Z,17Z)-eicosapentaenoyl-CoA + 5 H+ + malonyl-CoA + 4 NADPH + O2 -> (7Z,10Z,13Z,16Z,19Z)-docosapentaenoyl-CoA + CO2 + CoA + 3 H2O + 4 NADP+  (cytosol)
   Genes: ELOVL2 or ELOVL5 or ELOVL4 or ELOVL6
   Evidence: PMID 11138005, 15189125

19. Fatty Acyl Coenzyme A Desaturase (N-C18:2CoA -> N-C18:3CoA), EC 1.14.99.25
   H+ + linoleoyl-CoA + NADH + O2 -> gamma-linolenoyl-CoA + 2 H2O + NAD+  (cytosol)
   Genes: FADS1 or FADS2

20. Fatty-Acyl Coenzyme A Elongation (N-C18:3CoA), EC 2.3.1.86
   gamma-linolenoyl-CoA + 5 H+ + malonyl-CoA + 4 NADPH + O2 -> CO2 + CoA + dihomo-gamma-linolenoyl-CoA + 3 H2O + 4 NADP+  (cytosol)
   Genes: ELOVL2 or ELOVL5 or ELOVL4 or ELOVL6
   Evidence: PMID 11138005, 15189125

21. Fatty Acyl Coenzyme A Desaturase (N-C20:3CoA -> N-C20:4CoA), EC 1.14.19.1
   dihomo-gamma-linolenoyl-CoA + H+ + NADH + O2 -> arachidonyl-CoA + 2 H2O + NAD+  (cytosol)
   Genes: FADS1

22. Fatty-Acyl Coenzyme A Elongation (N-C20:4CoA), EC 2.3.1.86
   arachidonyl-CoA + 5 H+ + malonyl-CoA + 4 NADPH + O2 -> (7Z,10Z,13Z,16Z)-docosatetraenoyl-CoA + CO2 + CoA + 3 H2O + 4 NADP+  (cytosol)
   Genes: ELOVL2 or ELOVL5 or ELOVL4 or ELOVL6
   Evidence: PMID 11138005, 15189125

23. Fatty Acyl Coenzyme A Desaturase (N-C22:4CoA -> N-C22:5CoA), EC 1.14.19.1
   H+ + NADH + O2 + (7Z,10Z,13Z,16Z)-docosatetraenoyl-CoA -> (4Z,7Z,10Z,13Z,16Z)-docosapentaenoyl-CoA + 2 H2O + NAD+  (peroxisome)

24. Fatty Acyl Coenzyme A Desaturase (N-C22:5CoA -> N-C22:6CoA), EC 1.14.19.1
   H+ + NADH + O2 + (7Z,10Z,13Z,16Z,19Z)-docosapentaenoyl-CoA -> (4Z,7Z,10Z,13Z,16Z,19Z)-docosahexaenoyl-CoA + 2 H2O + NAD+  (peroxisome)

25. Fatty Acyl Coenzyme A Synthase (N-C8:0CoA), Lumped Reaction, EC 2.3.1.86
   acetyl-CoA + 9 H+ + 3 malonyl-CoA + 6 NADPH -> 3 CO2 + 3 CoA + 3 H2O + 6 NADP+ + octanoyl-CoA  (cytosol)
   Genes: FASN
   Evidence: PMID 11756679, 15507492, 2669958

26. Fatty Acyl Coenzyme A Synthase (N-C10:0CoA), EC 2.3.1.86
   3 H+ + malonyl-CoA + 2 NADPH + octanoyl-CoA -> CO2 + CoA + decanoyl-CoA + H2O + 2 NADP+  (cytosol)
   Evidence: PMID 11756679, 15507492, 2669958

27. Fatty-Acyl Coenzyme A Synthase (N-C12:0CoA), EC 2.3.1.86
   decanoyl-CoA + 3 H+ + malonyl-CoA + 2 NADPH -> CO2 + CoA + H2O + lauroyl-CoA + 2 NADP+  (cytosol)
   Evidence: PMID 11756679, 15507492

28. Fatty-Acyl Coenzyme A Synthase (N-C14:0CoA), EC 2.3.1.86
   3 H+ + lauroyl-CoA + malonyl-CoA + 2 NADPH -> CO2 + CoA + H2O + myristoyl-CoA + 2 NADP+  (cytosol)
   Evidence: PMID 11756679, 15507492, 2669958

29. Fatty-Acyl Coenzyme A Synthase (N-C16:0CoA), EC 2.3.1.86
   3 H+ + malonyl-CoA + myristoyl-CoA + 2 NADPH -> CO2 + CoA + H2O + 2 NADP+ + palmitoyl-CoA  (cytosol)
   Evidence: PMID 11756679, 15507492, 2669958

30. Palmitoyl Coenzyme A Desaturase (N-C16:0CoA -> N-C16:1CoA), EC 1.14.19.1
   H+ + NADH + O2 + palmitoyl-CoA -> 2 H2O + NAD+ + palmitoleoyl-CoA  (cytosol)
   Genes: SCD
   Evidence: PMID 14967823

31. RE3241, EC 2.3.1.16
   H+ + malonyl-CoA + palmitoleoyl-CoA -> CO2 + CoA + 3-Oxo-Cis-9-Octadecenoyl Coenzyme A  (cytosol)
   Genes: ELOVL2 or ELOVL5 or ELOVL4 or ELOVL6
   Evidence: PMID 10970790

32. RE3242, EC 2.3.1.16
   H+ + NADPH + 3-Oxo-Cis-9-Octadecenoyl Coenzyme A <-> NADP+ + 3(S)-Hydroxy-Cis-9-Octadecenoyl Coenzyme A  (cytosol)
   Evidence: PMID 10970790

33. RE3243, EC 4.2.1.17
   3(S)-Hydroxy-Cis-9-Octadecenoyl Coenzyme A <-> H2O + Trans,Cis-2,9-Octadecadienoyl Coenzyme A  (cytosol)
   Evidence: PMID 10970790, 11567032, 2114179

34. RE3244, EC 5.1.99.4
   H+ + NADPH + Trans,Cis-2,9-Octadecadienoyl Coenzyme A <-> NADP+ + oleoyl-CoA  (cytosol)
   Evidence: PMID 10970790

35. Fatty Acyl Coenzyme A Desaturase (N-C18:1CoA -> N-C18:2CoA), EC 1.14.99.25
   H+ + NADH + O2 + oleoyl-CoA -> (6Z,9Z)-octadecadienoyl-CoA + 2 H2O + NAD+  (cytosol)
   Genes: FADS2

36. Fatty-Acyl Coenzyme A Synthase (N-C18:0CoA), EC 2.3.1.86
   3 H+ + malonyl-CoA + 2 NADPH + palmitoyl-CoA -> CO2 + CoA + H2O + 2 NADP+ + stearoyl-CoA  (cytosol)
   Evidence: PMID 11756679, 15507492, 2669958

37. Stearoyl Coenzyme A Desaturase (N-C18:0CoA -> N-C18:1CoA), EC 1.14.19.1
   H+ + NADH + O2 + stearoyl-CoA -> 2 H2O + NAD+ + oleoyl-CoA  (cytosol)
   Genes: SCD
   Evidence: PMID 14967823

38. Stearoyl Coenzyme A Desaturase (N-C18:0CoA -> N-C18:1CoA), EC 1.14.19.1
   H+ + NADH + O2 + stearoyl-CoA -> 2 H2O + NAD+ + 11-Octadecenoyl Coenzyme A  (cytosol)
   Genes: SCD
   Evidence: PMID 14967823

39. Fatty Acyl Coenzyme A Desaturase (N-C18:1CoA -> N-C18:2CoA), EC 1.14.19.1
   H+ + NADH + O2 + 11-Octadecenoyl Coenzyme A -> (6Z,9Z)-octadecadienoyl-CoA + 2 H2O + NAD+  (cytosol)
   Genes: FADS2

40. Stearoyl Coenzyme A Desaturase (N-C18:0CoA -> N-C18:1CoA), EC 1.14.19.1
   H+ + NADH + O2 + stearoyl-CoA -> (2E)-octadecenoyl-CoA + 2 H2O + NAD+  (cytosol)
   Genes: SCD
   Evidence: PMID 14967823

41. Fatty Acyl Coenzyme A Desaturase (N-C18:1CoA -> N-C18:2CoA), EC 1.14.99.25
   (2E)-octadecenoyl-CoA + H+ + NADH + O2 -> (6Z,9Z)-octadecadienoyl-CoA + 2 H2O + NAD+  (cytosol)
   Genes: FADS2

42. Desaturation of Myristic Acid to 9-Tetradecenoic Acid, EC 1.14.19.1
   H+ + myristoyl-CoA + NADH + O2 -> 2 H2O + NAD+ + Tetradecenoyl Coenzyme A (N-C14:1)  (cytosol)
   Genes: FADS2

43. B-Ketoacyl Synthetase (Palmitate, N-C16:0), EC 2.3.1.85
   acetyl-CoA + 20 H+ + 7 malonyl-CoA + 14 NADPH -> 7 CO2 + 8 CoA + 6 H2O + 14 NADP+ + palmitate  (cytosol)
   Evidence: PMID 11756679, 15507492, 2669958

44. (3R)-3-Hydroxytetradecanoyl-[Acyl-Carrier-Protein]:NADP+ Oxidoreductase Fatty Acid Biosynthesis, EC 2.3.1.85
   HMA + NADP+ -> 3-oxotetradecanoyl-[ACP] + H+ + NADPH  (cytosol)
   Genes: FASN
   Evidence: PMID 11750882, 4452359, 6137188, 7567999, 7834997, 8962082

45. Palmitoyl Coenzyme A Hydrolase, EC 3.1.2.2
   H2O + stearoyl-CoA <-> CoA + H+ + stearate  (mitochondria)
   Genes: ACOT7 or LOC100478713
   Evidence: PMID 10092594, 10578051, 16103133, 16940157, 9153233

46. Palmitoyl Coenzyme A Hydrolase, EC 3.1.2.2
   H2O + stearoyl-CoA <-> CoA + H+ + stearate  (peroxisome)
   Genes: LOC100476252 or ENSAMEG00000012572 or ACOT4
   Evidence: PMID 10092594, 10578051, 16103133, 16940157, 9153233

47. RE0569
   H+ + malonyl-CoA + eicosanoyl-CoA -> CO2 + CoA + 3-oxodocosanoyl-CoA  (extracellular)
   Genes: LOXL2
   Evidence: PMID 10479480

48. RE0572, EC 1.3.1.93
   H+ + NADPH + (2E)-docosenoyl-CoA <-> NADP+ + docosanoyl-CoA  (nucleus)
   Genes: CINP
   Evidence: PMID 10479480

49. RE0573, EC 2.3.1.199
   H+ + docosanoyl-CoA + malonyl-CoA -> CoA + CO2 + 3-oxotetracosanoyl-CoA  (nucleus)
   Genes: HIRIP3
   Evidence: PMID 10479480

50. Palmitoyl Coenzyme A Hydrolase, EC 3.1.2.2
   eicosanoyl-CoA + H2O <-> CoA + H+ + eicosanoate  (mitochondria)
   Genes: ACOT7 or LOC100478713
   Evidence: PMID 10092594, 10578051, 16103133, 16940157, 9153233

51. Palmitoyl Coenzyme A Hydrolase, EC 3.1.2.2
   eicosanoyl-CoA + H2O <-> CoA + H+ + eicosanoate  (peroxisome)
   Genes: LOC100476252 or ENSAMEG00000012572 or ACOT4
   Evidence: PMID 10092594, 10578051, 16103133, 16940157, 9153233

52. Palmitoyl Coenzyme A Hydrolase, EC 3.1.2.2
   docosanoyl-CoA + H2O <-> CoA + H+ + behenic acid  (mitochondria)
   Genes: ACOT7 or LOC100478713
   Evidence: PMID 10092594, 10578051, 16103133, 16940157, 9153233

53. Palmitoyl Coenzyme A Hydrolase, EC 3.1.2.2
   docosanoyl-CoA + H2O <-> CoA + H+ + behenic acid  (peroxisome)
   Genes: LOC100476252 or ENSAMEG00000012572 or ACOT4
   Evidence: PMID 10092594, 10578051, 16103133, 16940157, 9153233

54. Palmitoyl Coenzyme A Hydrolase, EC 3.1.2.2
   H2O + tetracosanoyl-CoA <-> CoA + H+ + lignocerate  (mitochondria)
   Genes: ACOT7 or LOC100478713
   Evidence: PMID 10092594, 10578051, 16103133, 16940157, 9153233

55. Palmitoyl Coenzyme A Hydrolase, EC 3.1.2.2
   H2O + tetracosanoyl-CoA <-> CoA + H+ + lignocerate  (peroxisome)
   Genes: LOC100476252 or ENSAMEG00000012572 or ACOT4
   Evidence: PMID 10092594, 10578051, 16103133, 16940157, 9153233

56. RE0580, EC 3.1.2.2
   H+ + palmitoyl-CoA + malonyl-CoA -> CoA + CO2 + 3-oxooctadecanoyl-CoA  (lysosome)
   Genes: CTSA
   Evidence: PMID 10479480

57. RE0580, EC 3.1.2.2
   H+ + malonyl-CoA + palmitoyl-CoA -> CO2 + CoA + 3-oxooctadecanoyl-CoA  (endoplasmic reticulum)
   Genes: ELOVL1 or ELOVL2 or ELOVL5 or ELOVL6
   Evidence: PMID 10479480

58. RE0581, EC 2.7.4.9
   H+ + NADPH + 3-oxooctadecanoyl-CoA <-> NADP+ + 3-hydroxyoctadecanoyl-CoA  (endoplasmic reticulum)
   Genes: ELOVL1
   Evidence: PMID 10479480

59. RE0582, EC 2.7.4.9
   3-hydroxyoctadecanoyl-CoA <-> H2O + (2E)-octadecenoyl-CoA  (nucleus)
   Genes: HIRIP3
   Evidence: PMID 10479480

60. RE3241, EC 2.3.1.16
   H+ + malonyl-CoA + palmitoleoyl-CoA -> CO2 + CoA + 3-Oxo-Cis-9-Octadecenoyl Coenzyme A  (endoplasmic reticulum)
   Genes: ELOVL1 or ELOVL2 or ELOVL5 or ELOVL6
   Evidence: PMID 10970790

61. RE3242, EC 4.2.1.17
   H+ + NADPH + 3-Oxo-Cis-9-Octadecenoyl Coenzyme A <-> NADP+ + 3(S)-Hydroxy-Cis-9-Octadecenoyl Coenzyme A  (endoplasmic reticulum)
   Genes: ELOVL1
   Evidence: PMID 10970790

62. RE3243, EC 4.2.1.17
   3(S)-Hydroxy-Cis-9-Octadecenoyl Coenzyme A <-> H2O + Trans,Cis-2,9-Octadecadienoyl Coenzyme A  (endoplasmic reticulum)
   Genes: ELOVL1
   Evidence: PMID 10970790, 11567032, 2114179

63. RE3244
   H+ + NADPH + Trans,Cis-2,9-Octadecadienoyl Coenzyme A <-> NADP+ + oleoyl-CoA  (endoplasmic reticulum)
   Genes: ELOVL1
   Evidence: PMID 10970790

64. RE3224
   H+ + malonyl-CoA + oleoyl-CoA -> CO2 + CoA + 3-oxo-11-cis-eicosenoyl-CoA  (endoplasmic reticulum)
   Genes: ELOVL1 or ELOVL2 or ELOVL5 or ELOVL6
   Evidence: PMID 10970790

65. RE3227
   H+ + NADPH + 3-oxo-11-cis-eicosenoyl-CoA <-> NADP+ + 3(S)-hydroxy-11-cis-eicosenoyl-CoA  (endoplasmic reticulum)
   Genes: ELOVL1
   Evidence: PMID 10970790

66. RE3228
   3(S)-hydroxy-11-cis-eicosenoyl-CoA <-> H2O + trans,cis-2,11-eicosadienoyl-CoA  (endoplasmic reticulum)
   Genes: ELOVL1
   Evidence: PMID 10970790

67. RE3229
   H+ + NADPH + trans,cis-2,11-eicosadienoyl-CoA <-> (11Z)-eicosenoyl-CoA + NADP+  (endoplasmic reticulum)
   Genes: ELOVL1
   Evidence: PMID 10970790

68. RE3225
   (11Z)-eicosenoyl-CoA + H+ + malonyl-CoA -> CO2 + CoA + 3-oxo-13cis-docosenoyl-CoA  (endoplasmic reticulum)
   Genes: ELOVL1 or ELOVL2 or ELOVL5 or ELOVL6
   Evidence: PMID 10970790

69. RE3230
   H+ + NADPH + 3-oxo-13cis-docosenoyl-CoA <-> NADP+ + 3(S)-hydroxy-13-cis-docosenoyl-CoA  (endoplasmic reticulum)
   Genes: ELOVL1
   Evidence: PMID 10970790

70. RE3231
   3(S)-hydroxy-13-cis-docosenoyl-CoA <-> H2O + trans,cis-2,13-docosadienoyl-CoA  (endoplasmic reticulum)
   Genes: ELOVL1
   Evidence: PMID 10970790

71. RE3232
   H+ + NADPH + trans,cis-2,13-docosadienoyl-CoA <-> (13Z)-docosenoyl-CoA + NADP+  (endoplasmic reticulum)
   Genes: ELOVL1
   Evidence: PMID 10970790

72. RE3226
   (13Z)-docosenoyl-CoA + H+ + malonyl-CoA -> CO2 + CoA + 3-oxo-cis-15-tetracosaenoyl-CoA  (endoplasmic reticulum)
   Genes: ELOVL1 or ELOVL2 or ELOVL5 or ELOVL6
   Evidence: PMID 10970790

73. RE3234, EC 1.1.1.35
   H+ + NADPH + 3-oxo-cis-15-tetracosaenoyl-CoA <-> NADP+ + 3(S)-hydroxy-cis-15-tetracosaenoyl-CoA  (endoplasmic reticulum)
   Genes: ELOVL1
   Evidence: PMID 10970790

74. RE3235, EC 1.1.1.35
   3(S)-hydroxy-cis-15-tetracosaenoyl-CoA <-> H2O + trans,cis-2,15-tetracosadienoyl-CoA  (endoplasmic reticulum)
   Genes: ELOVL1
   Evidence: PMID 10970790

75. RE3236
   H+ + NADPH + trans,cis-2,15-tetracosadienoyl-CoA <-> (15Z)-tetracosenoyl-CoA + NADP+  (endoplasmic reticulum)
   Genes: ELOVL1
   Evidence: PMID 10970790

Genes: LOC100476252, PPT2, EGFL8, PPT1, ACOT7, LOC100478713, ACOT6, ACOT4, FASN, MCAT, SCD, FADS2, FADS1, ELOVL2, ELOVL5, ELOVL4, ELOVL6, OXSM, ENSAMEG00000012572, LOXL2, CINP, HIRIP3, CTSA, ELOVL1